7,8-dihydroneopterin triphosphate biosynthesis in Bacteroides coprosuis DSM 18011

Class: Cofactor biosynthesis. Proteins placed by automatic annotation (unreviewed entries).

Sub-pathway: 7,8-dihydroneopterin triphosphate from GTP
Step 1 of 1: GTP cyclohydrolase I (EC 3.5.4.16). Genes: folE (Bcop_0138, F3ZPJ8)
  GTP + H2O = 7,8-dihydroneopterin 3'-triphosphate + formate + H(+) [RHEA:17473]
